GMP biosynthesis via salvage pathway in Pseudoroseicyclus tamaricis

Class: Purine metabolism. Proteins placed by automatic annotation (unreviewed entries).

Sub-pathway: GMP from guanine
Step 1 of 1: hypoxanthine phosphoribosyltransferase (EC 2.4.2.8); xanthine phosphoribosyltransferase (EC 2.4.2.22). Genes: gpt (GZA08_08320, A0A6B2JZZ0)
  IMP + diphosphate = hypoxanthine + 5-phospho-alpha-D-ribose 1-diphosphate [RHEA:17973]
  GMP + diphosphate = guanine + 5-phospho-alpha-D-ribose 1-diphosphate [RHEA:25424]
  XMP + diphosphate = xanthine + 5-phospho-alpha-D-ribose 1-diphosphate [RHEA:10800]
